Organism: Beta vulgaris subsp. vulgaris
Source: MapMan bin assignment (MapMan store resource 534)

Genes assigned to this bin (1):
- bv1_011230_ensg

MapMan bin: External stimuli response > gravity > sensing and signalling > regulatory protein factor (RLD)
Identifier: 26.3.1.3
Parent bin: External stimuli response > gravity > sensing and signalling
